# Glycerophospholipid metabolism - Vespula pensylvanica (western yellowjacket)
KEGG pathway vps00564
Organism: Vespula pensylvanica (western yellowjacket) (Eukaryotes > Animals > Insects > Hymenoptera)
Genes are placed on KEGG's reference pathway by orthology. The organism may not use every step.
Class: Metabolism > Lipid metabolism

Phosphatidylcholine (PC) biosynthesis, choline => PC (module M00090, complete in this genome):
1. Choline => Choline phosphate. ATP + Choline <=> ADP + Choline phosphate (R01021, EC 2.7.1.32). Catalysed by choline/ethanolamine kinase: 122633495.
2. Choline phosphate => CDP-choline. CTP + Choline phosphate <=> Diphosphate + CDP-choline (R01890, EC 2.7.7.15). Catalysed by choline-phosphate cytidylyltransferase: 122630028.
3. CDP-choline => Phosphatidylcholine. CDP-choline + 1,2-Diacyl-sn-glycerol <=> CMP + Phosphatidylcholine (R01321, EC 2.7.8.2). Catalysed by choline/ethanolamine phosphotransferase: bbc (122627572).

Phosphatidylethanolamine (PE) biosynthesis, ethanolamine => PE (module M00092, complete in this genome):
1. Ethanolamine => Ethanolamine phosphate. ATP + Ethanolamine <=> ADP + Ethanolamine phosphate (R01468, EC 2.7.1.82). Catalysed by ethanolamine kinase: eas (122627159); choline/ethanolamine kinase: 122633495.
2. Ethanolamine phosphate => CDP-ethanolamine. CTP + Ethanolamine phosphate <=> Diphosphate + CDP-ethanolamine (R02038, EC 2.7.7.14). Catalysed by ethanolamine-phosphate cytidylyltransferase: Pect (122631068).
3. CDP-ethanolamine => Phosphatidylethanolamine. CDP-ethanolamine + 1,2-Diacyl-sn-glycerol <=> CMP + Phosphatidylethanolamine (R02057, EC 2.7.8.1). Catalysed by ethanolaminephosphotransferase: 122631649; choline/ethanolamine phosphotransferase: bbc.

Phosphatidylethanolamine (PE) biosynthesis, PA => PS => PE (module M00093, partly present):
1. Phosphatidate => CDP-diacylglycerol. CTP + Phosphatidate <=> Diphosphate + CDP-diacylglycerol (R01799, EC 2.7.7.41). Catalysed by phosphatidate cytidylyltransferase: Cds (122633399).
2. CDP-diacylglycerol => Phosphatidylserine. Reaction R01800. No gene is listed for this step.
3. Phosphatidylserine => Phosphatidylethanolamine. Phosphatidylserine <=> Phosphatidylethanolamine + CO2 (R02055, EC 4.1.1.65). Catalysed by phosphatidylserine decarboxylase: Pisd (122627588).

Further reactions:
- Choline => Acetylcholine. Acetyl-CoA + Choline <=> CoA + Acetylcholine (R01023, EC 2.3.1.6). Catalysed by choline O-acetyltransferase: ChAT (122635523).
- Acetylcholine => Choline. Acetylcholine + H2O <=> Choline + Acetate (R01026, EC 3.1.1.7). Catalysed by acetylcholinesterase: 122627323, 122630624, 122630872.
- Phosphatidylcholine => Phosphatidate. Phosphatidylcholine + H2O <=> Phosphatidate + Choline (R01310, EC 3.1.4.4). Catalysed by phospholipase D1/2: Pld (122635060); phospholipase D3/4: 122629927.
- Phosphatidate => 1,2-Diacyl-sn-glycerol. Phosphatidate + H2O <=> 1,2-Diacyl-sn-glycerol + Orthophosphate (R02239, EC 3.1.3.4). Catalysed by phospholipid phosphatase: 122628327, wun (122631957); phosphatidate phosphatase LPIN: Lpin (122631370); diacylglycerol diphosphate phosphatase / phosphatidate phosphatase: 122628695.
- 1,2-Diacyl-sn-glycerol => Phosphatidate. ATP + 1,2-Diacyl-sn-glycerol <=> ADP + Phosphatidate (R02240, EC 2.7.1.107). Catalysed by diacylglycerol kinase (ATP): Dgkepsilon (122628538), rdgA (122637040), 122637623, Dgk (122637971).
- Phosphatidylcholine => 1-Acyl-sn-glycero-3-phosphocholine. Phosphatidylcholine + H2O <=> 1-Acyl-sn-glycero-3-phosphocholine + Fatty acid (R01315, EC 3.1.1.4). Catalysed by secretory phospholipase A2: GXIVsPLA2 (122632320), 122633396, 122633926, 122635069, 122636570; calcium-independent phospholipase A2: iPLA2-VIA (122632995).
- 1-Acyl-sn-glycero-3-phosphocholine => Phosphatidylcholine. Acyl-CoA + 1-Acyl-sn-glycero-3-phosphocholine <=> CoA + Phosphatidylcholine (R01318, EC 2.3.1.23). Catalysed by lysophosphatidylcholine acyltransferase / lyso-PAF acetyltransferase: LPCAT (122627155).
- 1-Acyl-sn-glycero-3-phosphocholine => sn-Glycero-3-phosphocholine. 1-Acyl-sn-glycero-3-phosphocholine + H2O <=> sn-Glycero-3-phosphocholine + Fatty acid (R02746, EC 3.1.1.5). Catalysed by lysophospholipase III: 122630041; lysophospholipid hydrolase: sws (122636766).
- sn-Glycero-3-phosphocholine => sn-Glycerol 3-phosphate + Choline. sn-Glycero-3-phosphocholine + H2O <=> Choline + sn-Glycerol 3-phosphate (R01030, EC 3.1.4.2). Catalysed by glycerophosphocholine phosphodiesterase GPCPD1: 122634924.
- sn-Glycerol 3-phosphate <=> Glycerone phosphate. sn-Glycerol 3-phosphate + NAD+ <=> Glycerone phosphate + NADH + H+ (R00842, EC 1.1.1.8). Catalysed by glycerol-3-phosphate dehydrogenase (NAD+): Gpdh1 (122627699), 122628034.
- Glycerone phosphate => Acylglycerone phosphate. Acyl-CoA + Glycerone phosphate <=> CoA + Acylglycerone phosphate (R01013, EC 2.3.1.42). Catalysed by glyceronephosphate O-acyltransferase: Dhap-at (122635872).
- 1-Acyl-sn-glycerol 3-phosphate => Phosphatidate. Phosphatidate + CoA <=> 1-Acyl-sn-glycerol 3-phosphate + Acyl-CoA (R02241, EC 2.3.1.51). Catalysed by lysophosphatidate acyltransferase: Agpat1 (122629211); lysocardiolipin and lysophospholipid acyltransferase: 122630320; lysophospholipid acyltransferase 1/2: oys (122637084); lysophosphatidic acid acyltransferase / lysophosphatidylinositol acyltransferase: 122627029.
- sn-Glycerol 3-phosphate <=> Glycerone phosphate. sn-Glycerol 3-phosphate + FAD <=> Glycerone phosphate + FADH2 (R00848, EC 1.1.5.3). Catalysed by glycerol-3-phosphate dehydrogenase: Gpo1 (122629704).
- sn-Glycerol 3-phosphate => 1-Acyl-sn-glycerol 3-phosphate. sn-Glycerol 3-phosphate + Acyl-CoA <=> 1-Acyl-sn-glycerol 3-phosphate + CoA (R00851, EC 2.3.1.15). Catalysed by glycerol-3-phosphate O-acyltransferase 1/2: mino (122636117); glycerol-3-phosphate O-acyltransferase 3/4: Gpat4 (122631589).
- Phosphatidylcholine => Phosphatidylserine. Phosphatidylcholine + L-Serine <=> Phosphatidylserine + Choline (R07377). Catalysed by phosphatidylserine synthase 1: l(3)77CDf (122628036).
- 2-Acyl-sn-glycero-3-phosphocholine => sn-Glycero-3-phosphocholine. 2-Acyl-sn-glycero-3-phosphocholine + H2O <=> sn-Glycero-3-phosphocholine + Fatty acid (R02747, EC 3.1.1.5). Catalysed by lysophospholipase II: Apt1 (122631854); lysophospholipid hydrolase: sws.
- Phosphatidylethanolamine => Phosphatidate. Phosphatidylethanolamine + H2O <=> Ethanolamine + Phosphatidate (R02051, EC 3.1.4.4). Catalysed by phospholipase D1/2: Pld; phospholipase D3/4: 122629927.
- Phosphatidylethanolamine => Ethanolamine phosphate + 1,2-Diacyl-sn-glycerol. Phosphatidylethanolamine + H2O <=> 1,2-Diacyl-sn-glycerol + Ethanolamine phosphate (R02052, EC 3.1.4.62). Catalysed by sphingomyelin synthase / ceramide phosphoethanolamine synthase / phosphatidylethanolamine phospholipase C: 122627627; ceramide phosphoethanolamine synthase / phosphatidylethanolamine phospholipase C: SMSr (122629784).
- Ethanolamine phosphate => Acetaldehyde. Ethanolamine phosphate + H2O <=> Acetaldehyde + Ammonia + Orthophosphate (R00748, EC 4.2.3.2). Catalysed by ethanolamine-phosphate phospho-lyase: 122634580.
- Phosphatidylethanolamine => 1-Acyl-sn-glycero-3-phosphoethanolamine. Phosphatidylethanolamine + H2O <=> 1-Acyl-sn-glycero-3-phosphoethanolamine + Fatty acid (R02053, EC 3.1.1.4). Catalysed by secretory phospholipase A2: GXIVsPLA2, 122633396, 122633926, 122635069, 122636570; calcium-independent phospholipase A2: iPLA2-VIA.
- 1-Acyl-sn-glycero-3-phosphoethanolamine => sn-Glycero-3-phosphoethanolamine. 1-Acyl-sn-glycero-3-phosphoethanolamine + H2O <=> Fatty acid + sn-Glycero-3-phosphoethanolamine (R03416, EC 3.1.1.5). Catalysed by lysophospholipid hydrolase: sws.
- sn-Glycero-3-phosphoethanolamine => Ethanolamine + sn-Glycerol 3-phosphate. sn-Glycero-3-phosphoethanolamine + H2O <=> Ethanolamine + sn-Glycerol 3-phosphate (R01470, EC 3.1.4.2). Catalysed by glycerophosphocholine phosphodiesterase GPCPD1: 122634924.
- 1-Acyl-sn-glycero-3-phosphoethanolamine => Phosphatidylethanolamine. Phosphatidylethanolamine + CoA <=> 1-Acyl-sn-glycero-3-phosphoethanolamine + Acyl-CoA (R04480, EC 2.3.1.23). Catalysed by lysophospholipid acyltransferase 1/2: oys.
- 2-Acyl-sn-glycero-3-phosphoethanolamine => sn-Glycero-3-phosphoethanolamine. 2-Acyl-sn-glycero-3-phosphoethanolamine + H2O <=> Fatty acid + sn-Glycero-3-phosphoethanolamine (R03417, EC 3.1.1.5). Catalysed by lysophospholipase II: Apt1; lysophospholipid hydrolase: sws.
- CDP-diacylglycerol => Phosphatidylglycerophosphate. CDP-diacylglycerol + sn-Glycerol 3-phosphate <=> CMP + Phosphatidylglycerophosphate (R01801, EC 2.7.8.5). Catalysed by CDP-diacylglycerol---glycerol-3-phosphate 3-phosphatidyltransferase: PGS1 (122636323).
- CDP-diacylglycerol + Phosphatidylglycerol => Cardiolipin. Phosphatidylglycerol + CDP-diacylglycerol <=> Cardiolipin + CMP (R02030, EC 2.7.8.41). Catalysed by cardiolipin synthase (CMP-forming): CLS (122631058).
- Monolysocardiolipin => Cardiolipin. Acyl-CoA + Monolysocardiolipin <=> CoA + Cardiolipin (R09037, EC 2.3.1.-). Catalysed by monolysocardiolipin acyltransferase: Taz (122630138); lysocardiolipin and lysophospholipid acyltransferase: 122630320.
- CDP-diacylglycerol => 1-Phosphatidyl-D-myo-inositol. CDP-diacylglycerol + myo-Inositol <=> CMP + 1-Phosphatidyl-D-myo-inositol (R01802, EC 2.7.8.11). Catalysed by CDP-diacylglycerol--inositol 3-phosphatidyltransferase: Pis (122630394).
- 1-Acylglycerophosphoinositol => 1-Phosphatidyl-D-myo-inositol. Acyl-CoA + 1-Acylglycerophosphoinositol <=> CoA + 1-Phosphatidyl-D-myo-inositol (R09034, EC 2.3.1.-). Catalysed by lysocardiolipin and lysophospholipid acyltransferase: 122630320; lysophospholipid acyltransferase 7: frj (122631269); lysophosphatidic acid acyltransferase / lysophosphatidylinositol acyltransferase: 122627029.
- 1-Acyl-sn-glycero-3-phosphoserine => Phosphatidylserine. Acyl-CoA + 1-Acyl-sn-glycero-3-phosphoserine <=> CoA + Phosphatidylserine (R09035, EC 2.3.1.-). Catalysed by lysophospholipid acyltransferase 1/2: oys.
- 1-Acyl-sn-glycero-3-phosphoglycerol => Phosphatidylglycerol. Acyl-CoA + 1-Acyl-sn-glycero-3-phosphoglycerol <=> CoA + Phosphatidylglycerol (R09036, EC 2.3.1.-). Catalysed by lysophosphatidylcholine acyltransferase / lyso-PAF acetyltransferase: LPCAT; lysocardiolipin and lysophospholipid acyltransferase: 122630320; lysophosphatidylglycerol acyltransferase 1: 122627840.

Modules complete in this genome:
- Phosphatidylcholine (PC) biosynthesis, choline => PC (M00090)
- Phosphatidylethanolamine (PE) biosynthesis, ethanolamine => PE (M00092)
